Organism: endosymbiont of Bathymodiolus septemdierum Myojin knoll, genome GCF_001547755.1 (Gammaproteobacteria); 12 of 16 orthologous groups of one pathway present.

- RsmA, 16S rRNA A1518 and A1519 N6-dimethyltransferase RsmA/KsgA/DIM1 (COG0030; EC 2.1.1.182): BSEPE_RS04560 (WP_066044561.1, 252 aa)
- RsmB, 16S rRNA C967 or C1407 C5-methylase, RsmB/RsmF family (COG0144; EC 2.1.1.176): BSEPE_RS01660 (WP_066043138.1, 411 aa)
- RsmC, 16S rRNA G1207 or 23S rRNA G1835 methylase RsmC/RlmG (COG2813; EC 2.1.1.172;EC 2.1.1.174): BSEPE_RS05075 (WP_066044751.1, 197 aa)
- RsmD, 16S rRNA G966 N2-methylase RsmD (COG0742; EC 2.1.1.171): BSEPE_RS05300 (WP_066044838.1, 186 aa)
- RsmE, 16S rRNA U1498 N3-methylase RsmE (COG1385; EC 2.1.1.193): BSEPE_RS06790 (WP_066045407.1, 238 aa)
- RsmG, 16S rRNA G527 N7-methylase RsmG (COG0357; EC 2.1.1.170): BSEPE_RS00540 (WP_231893531.1, 202 aa)
- RmsH, 16S rRNA C1402 N4-methylase RsmH (COG0275; EC 2.1.1.199): BSEPE_RS02155 (WP_066043506.1, 308 aa)
- RsmI, 16S rRNA C1402 (ribose-2'-O) methylase RsmI (COG0313; EC 2.1.1.198): BSEPE_RS00480 (WP_066042468.1, 274 aa)
- RimM, 16S rRNA maturation factor RimM (COG0806): BSEPE_RS07290 (WP_066045662.1, 172 aa)
- RsuA, 16S rRNA U516 or 23S rRNA U2605 pseudouridylate synthase RsuA (COG1187; EC 5.4.99.19): BSEPE_RS03320 (WP_066044108.1, 244 aa), BSEPE_RS05125 (WP_066044773.1, 179 aa)
- YbeY, 16S rRNA maturation RNase YbeY (COG0319): BSEPE_RS06750 (WP_066045392.1, 145 aa)
- RlmE, 16S rRNA U1369 methylase RlmE/FtsJ (COG0293): BSEPE_RS05195 (WP_070104562.1, 208 aa)
Not found in this genome: IMP4 (COG2136), Nop10 (COG2260), Tsr3 (COG2042), GAR1 (COG3277)

Pathway or system: 16S rRNA modification.
